One subsystem of EMBL GEMs Mycobacterium alsense DSM 45230, a genome-scale metabolic model of Mycobacterium alsense DSM 45230: 4 reactions and 3 genes.
The model file names no subsystems; reactions are grouped by the subsystem or pathway that their identifiers have in BiGG, VMH, KEGG or MetaCyc, so a group may be only a fragment of its pathway.

reaction | equation | compartment | EC | gene rule | PMID
3 hydroxyisobutyrate dehydrogenase | NAD+ + 3-Hydroxy-2-methylpropanoate => H+ + NADH + 2R 2 Methyl 3 oxopropanoate | cytosol | - | WP_083137707.1 | -
Tryptophanase  L cysteine | L-Cysteine + H2O => H+ + Hydrogen sulfide + Ammonium + Pyruvate | cytosol | 4.4.1.1, 4.4.1.28, 4.4.1.8 | WP_083139824.1 | -
L methionine R oxide reductase  trdrd | Reduced thioredoxin + L methionine R oxide => H2O + L-Methionine + Oxidized thioredoxin | cytosol | - | WP_083137621.1 | -
L methionine R oxide  H2O2 | Hydrogen peroxide + L-Methionine => H2O + L methionine R oxide | cytosol | - | WP_083137621.1 | -

Subsystem: Amino acids and related molecules